# Protein homeostasis > protein quality control > smallHsp holdase chaperone activities > class-ER protein

Organism: Saccharum spontaneum
Source: MapMan bin assignment (PLAZA 5.0)

Genes assigned to this bin (2):
- Sspon.05G0007370-1A
- Sspon.05G0007370-2D

Identifier: 19.1.8.12
Parent bin: Protein homeostasis > protein quality control > smallHsp holdase chaperone activities
